L-serine biosynthesis in Salibacterium qingdaonense

Class: Amino-acid biosynthesis. Proteins placed by automatic annotation (unreviewed entries).

Sub-pathway: L-serine from 3-phospho-D-glycerate
Step 1 of 3: phosphoglycerate dehydrogenase (EC 1.1.1.95); 2-oxoglutarate reductase (EC 1.1.1.399). Genes: SAMN04488054_11067 (A0A1I4M6B1)
  (2R)-3-phosphoglycerate + NAD(+) = 3-phosphooxypyruvate + NADH + H(+) [RHEA:12641]
  (R)-2-hydroxyglutarate + NAD(+) = 2-oxoglutarate + NADH + H(+) [RHEA:49612]
Step 2 of 3: phosphoserine transaminase (EC 2.6.1.52). Genes: serC (SAMN04488054_10363, A0A1I4JBB7)
  O-phospho-L-serine + 2-oxoglutarate = 3-phosphooxypyruvate + L-glutamate [RHEA:14329]
  4-(phosphooxy)-L-threonine + 2-oxoglutarate = (R)-3-hydroxy-2-oxo-4-phosphooxybutanoate + L-glutamate [RHEA:16573]
